Phosphatidylethanolamine biosynthesis in Streptomyces alboniger

Class: Phospholipid metabolism. Proteins placed by automatic annotation (unreviewed entries).

Sub-pathway: phosphatidylethanolamine from CDP-diacylglycerol
Step 2 of 2: phosphatidylserine decarboxylase (EC 4.1.1.65). Genes: psd (CP975_29920, A0A5J6HLU4)
  a 1,2-diacyl-sn-glycero-3-phospho-L-serine + H(+) = a 1,2-diacyl-sn-glycero-3-phosphoethanolamine + CO2 [RHEA:20828]
